# Glycosphingolipid biosynthesis - ganglio series - Tetrapisispora phaffii
KEGG pathway tpf00604
Organism: Tetrapisispora phaffii (Eukaryotes > Fungi > Ascomycetes > Saccharomycetes)
The steps and any description are KEGG's general ones. This genome's genes are matched to them by orthology.
Class: Metabolism > Glycan biosynthesis and metabolism

Genes
* TPHA0J01820 (TPHA_0J01820): hypothetical protein [K03372; EC 2.3.1.-]
